A KEGG organism pathway
Organism: Phyllobacterium zundukense (Prokaryotes > Bacteria > Alphaproteobacteria > Phyllobacterium)
Genes are placed on KEGG's reference pathway by orthology. The organism may not use every step.

Interactions and regulation (reference wiring, genes placed by orthology):
Key: -> activation, -| inhibition, => induced expression, =| repressed expression, --- binding, -+- dissociation, ..> indirect effect, -/- lost interaction, ... state change.
Sulfate/Thiosulfate is linked to the complex of BLM14_16635 [cysA] + BLM14_05265 [cysW]/BLM14_16630 [cysW] + BLM14_05260 [cysU]/BLM14_16625 [cysU] + BLM14_05255 [cysP] (relation type not given)
Orthophosphate is linked to the complex of BLM14_01430 [pstB] + BLM14_01425 [pstA] + BLM14_01420 [pstC] + BLM14_01415 [pstS] (relation type not given)
Nitrate/Nitrite/Cyanate is linked to the complex of BLM14_28055 [nrtC] + BLM14_28060 [nrtB] + BLM14_28065 [nrtA] (relation type not given)
Orthophosphoric monoester is linked to the complex of BLM14_05755 [phnC] + BLM14_05765 [phnE]/BLM14_05770 [phnE] + BLM14_05760 [phnD] (relation type not given)
Lipopolysaccharide is linked to the complex of BLM14_19535 [wzt] + BLM14_19540 [wzm] (relation type not given)
Taurine is linked to the complex of tauB + BLM14_00210 [tauC] + BLM14_00200 [tauA] (relation type not given)
Alkanesulfonate is linked to the complex of BLM14_00230 [ssuB] group (BLM14_00230 [ssuB], BLM14_22845 [ssuB], BLM14_24795 [ssuB], BLM14_27830 [ssuB]) + BLM14_00225 [ssuC] group (BLM14_00225 [ssuC], BLM14_22850 [ssuC], BLM14_24780 [ssuC], BLM14_24785 [ssuC], BLM14_27825 [ssuC]) + BLM14_00215 [ssuA] group (BLM14_00215 [ssuA], BLM14_12600 [ssuA], BLM14_22840 [ssuA], BLM14_24790 [ssuA], BLM14_27820 [ssuA]) (relation type not given)
Octopine/Nopaline is linked to the complex of BLM14_26925 [occP] + BLM14_26915 [occQ] + BLM14_26910 [occM] + BLM14_26920 [occT] (relation type not given)
Spermidine/Putrescine is linked to the complex of BLM14_01275 [potA]/BLM14_16145 [potA] + BLM14_01265 [potB]/BLM14_16155 [potB] + BLM14_01260 [potC]/BLM14_16150 [potC] + BLM14_01270 [potD]/BLM14_16160 [potD] (relation type not given)
Thiamine is linked to the complex of BLM14_00820 [thiQ] + BLM14_00825 [thiP] + BLM14_00830 [thiB] (relation type not given)
Fe3+ is linked to the complex of BLM14_06730 [afuC]/BLM14_08670 [afuC]/BLM14_28845 [afuC] + BLM14_06740 [afuB]/BLM14_08665 [afuB]/BLM14_28840 [afuB] + BLM14_06735 [afuA] group (BLM14_06735 [afuA], BLM14_08660 [afuA], BLM14_14195 [afuA], BLM14_28835 [afuA]) (relation type not given)
Molybdate is linked to the complex of BLM14_06780 [modC] + BLM14_06775 [modB] + BLM14_06770 [modA] (relation type not given)
L-Cystine is linked to the complex of BLM14_28115 [tcyC] + BLM14_28120 [tcyB] + BLM14_28125 [tcyA] (relation type not given)
L-Amino acid is linked to the complex of BLM14_11010 [aapP]/BLM14_22470 [aapP]/BLM14_25665 [aapP] + BLM14_11015 [aapM]/BLM14_22465 [aapM] + BLM14_11020 [aapQ]/BLM14_22460 [aapQ] + BLM14_11025 [aapJ]/BLM14_22455 [aapJ] (relation type not given)
Lipoprotein is linked to the complex of BLM14_10285 [lolD] + BLM14_10290 [lolC_E_F] (relation type not given)
Mannopine is linked to the complex of BLM14_22075 [attB] + BLM14_22085 [attA1] + BLM14_22070 [attC] + BLM14_22080 [attA2] (relation type not given)
Putrescine is linked to the complex of BLM14_14250 [potI] + BLM14_14260 [potG] + BLM14_14265 [potF] + BLM14_14255 [potH] (relation type not given)
L-Arginine/L-Ornithine is linked to the complex of BLM14_25650 [aotQ] + BLM14_25655 [aotM] (relation type not given)
Lipopolysaccharide is linked to the complex of BLM14_16665 [lptB] + BLM14_11290 [lptG] + BLM14_11285 [lptF] (relation type not given)
Heme is linked to the complex of BLM14_19125 [ccmA] + BLM14_19130 [ccmB] + BLM14_19135 [ccmC] (relation type not given)
Maltose/Maltodextrin is linked to BLM14_00450 [malK] group (BLM14_00450 [malK], BLM14_04630 [malK], BLM14_08310 [malK], BLM14_16850 [malK], BLM14_01990 [msmX], BLM14_02590 [msmX], BLM14_03245 [msmX], BLM14_17440 [msmX], BLM14_17630 [msmX], BLM14_17735 [msmX], BLM14_20555 [msmX], BLM14_20560 [msmX], BLM14_21235 [msmX], BLM14_23585 [msmX], BLM14_24295 [msmX], BLM14_26345 [msmX], BLM14_26420 [msmX], BLM14_28130 [msmX], BLM14_28255 [msmX], BLM14_28630 [msmX], BLM14_28635 [msmX], BLM14_29985 [msmX]) (relation type not given)
Betaine/Choline/L-Proline is linked to the complex of BLM14_03775 [proV] group (BLM14_03775 [proV], BLM14_05495 [proV], BLM14_26715 [proV], BLM14_27245 [proV]) + BLM14_03780 [proW] group (BLM14_03780 [proW], BLM14_05500 [proW], BLM14_26710 [proW], BLM14_27235 [proW]) + BLM14_01190 [proX] group (BLM14_01190 [proX], BLM14_03785 [proX], BLM14_05505 [proX], BLM14_07895 [proX], BLM14_26680 [proX], BLM14_26735 [proX], BLM14_27240 [proX]) (relation type not given)
Betaine/Choline/L-Proline is linked to the complex of BLM14_17490 [opuA] + BLM14_17495 [opuBD]/BLM14_17500 [opuBD] + BLM14_17505 [opuC] (relation type not given)
Galactose oligosaccharide/Cyclomaltodextrin/Maltodextrin is linked to BLM14_00450 [malK] group (relation type not given)
L-Valine/L-Leucine/L-Isoleucine is linked to the complex of BLM14_00690 [livF] group (BLM14_00690 [livF], BLM14_23135 [livF], BLM14_25145 [livF], BLM14_25555 [livF], BLM14_26535 [livF], BLM14_27175 [livF], BLM14_28390 [livF]) + livG group (livG, BLM14_27165 [livG], BLM14_00685 [livG], BLM14_23140 [livG], BLM14_26515 [livG], BLM14_28385 [livG]) + BLM14_00680 [livM] group (BLM14_00680 [livM], BLM14_23145 [livM], BLM14_25135 [livM], BLM14_25545 [livM], BLM14_26525 [livM], BLM14_27165 [livG], BLM14_28400 [livM]) + BLM14_00675 [livH] group (BLM14_00675 [livH], BLM14_02725 [livH], BLM14_23150 [livH], BLM14_25540 [livH], BLM14_26520 [livH], BLM14_27180 [livH], BLM14_28395 [livH]) + BLM14_00700 [livK] group (BLM14_00700 [livK], BLM14_00705 [livK], BLM14_03940 [livK], BLM14_06645 [livK], BLM14_20920 [livK], BLM14_23155 [livK], BLM14_25140 [livK], BLM14_25535 [livK], BLM14_26530 [livK], BLM14_27170 [livK], BLM14_28380 [livK]) (relation type not given)
Melibiose/Raffinose/Isomaltotriose is linked to the complex of BLM14_01990 [msmX] group (BLM14_01990 [msmX], BLM14_02590 [msmX], BLM14_03245 [msmX], BLM14_17440 [msmX], BLM14_17630 [msmX], BLM14_17735 [msmX], BLM14_20555 [msmX], BLM14_20560 [msmX], BLM14_21235 [msmX], BLM14_23585 [msmX], BLM14_24295 [msmX], BLM14_26345 [msmX], BLM14_26420 [msmX], BLM14_28130 [msmX], BLM14_28255 [msmX], BLM14_28630 [msmX], BLM14_28635 [msmX], BLM14_29985 [msmX]) + BLM14_04620 [msmG] + BLM14_04615 [msmF] + BLM14_04610 [msmE] (relation type not given)
Mannitol/D-Sorbitol is linked to the complex of BLM14_00450 [malK] group + BLM14_16855 [smoG] + BLM14_16860 [smoF] + BLM14_16865 [smoE] (relation type not given)
D-Methionine is linked to the complex of BLM14_04545 [metN]/BLM14_25155 [metN] + BLM14_04550 [metI]/BLM14_25160 [metI] + BLM14_04555 [metQ]/BLM14_25165 [metQ] (relation type not given)
Urea is linked to the complex of BLM14_13770 [urtE] + BLM14_13775 [urtD] + BLM14_13780 [urtC] + BLM14_13785 [urtB] + BLM14_13790 [urtA] (relation type not given)
Sucrose/Maltose/alpha,alpha-Trehalose is linked to BLM14_01990 [msmX] group (relation type not given)
Digalacturonate is linked to the complex of BLM14_24455 [aguG] + BLM14_24450 [aguF] + BLM14_24445 [aguE] (relation type not given)
Oligopeptide is linked to the complex of BLM14_29075 [oppF] + BLM14_29070 [oppC] + BLM14_29065 [oppB] + BLM14_29060 [oppA] (relation type not given)
Dipeptide/Heme/5-Aminolevulinate is linked to the complex of BLM14_03765 [dppF] + dppD + BLM14_03755 [dppC] + BLM14_03750 [dppB] + BLM14_03745 [dppA] (relation type not given)
alpha,alpha-Trehalose/Maltose is linked to the complex of BLM14_04630 [malK] group (BLM14_00450 [malK], BLM14_04630 [malK], BLM14_08310 [malK], BLM14_16850 [malK]) + BLM14_00485 [thuG]/BLM14_08305 [thuG] + BLM14_00490 [thuF]/BLM14_08300 [thuF] + BLM14_00495 [thuE]/BLM14_08295 [thuE] (relation type not given)
Cellobiose is linked to BLM14_01990 [msmX] group (relation type not given)
alpha-1,5-L-Arabinobiose/alpha-1,5-L-Arabinotriose/alpha-1,5-L-Arabinotetraose is linked to BLM14_01990 [msmX] group (relation type not given)
Chitobiose is linked to BLM14_01990 [msmX] group (relation type not given)
Phospholipid is linked to the complex of BLM14_06260 [mlaF] + BLM14_06255 [mlaE] + BLM14_06265 [mlaD]/BLM14_11070 [mlaD] (relation type not given)
Fe(III)hydroxamate is linked to the complex of BLM14_29890 [fhuD] + BLM14_29885 [fhuB] + BLM14_29895 [fhuC] (relation type not given)
D-Glucose/D-Mannose is linked to the complex of BLM14_01990 [msmX] group + BLM14_17635 [gtsC]/BLM14_28250 [gtsC] + BLM14_17640 [gtsB]/BLM14_28245 [gtsB] + BLM14_17645 [gtsA]/BLM14_28240 [gtsA] (relation type not given)
Adenosine/Inosine/Uridine is linked to the complex of BLM14_08925 [bmpA]/BLM14_17080 [bmpA]/BLM14_25355 [bmpA] + BLM14_08930 [nupC]/BLM14_17045 [nupC] + BLM14_08940 [nupA]/BLM14_17060 [nupA]/BLM14_25350 [nupA] + BLM14_08935 [nupB]/BLM14_17050 [nupB]/BLM14_25345 [nupB] (relation type not given)
D-Xylose is linked to the complex of BLM14_16755 [xylG]/BLM14_20900 [xylG] + BLM14_16760 [xylH]/BLM14_20895 [xylH] + BLM14_16765 [xylF]/BLM14_20905 [xylF] (relation type not given)
AI-2/D-Ribose/D-Xylose is linked to the complex of BLM14_00510 [rbsA] group (BLM14_00510 [rbsA], BLM14_01305 [rbsA], BLM14_02020 [rbsA], BLM14_17385 [rbsA], BLM14_20415 [rbsA], BLM14_20445 [rbsA], BLM14_20480 [rbsA], BLM14_21205 [rbsA], BLM14_23415 [rbsA], BLM14_24950 [rbsA], BLM14_25260 [rbsA], BLM14_28750 [rbsA], BLM14_28880 [rbsA]) + BLM14_00515 [rbsC] group (BLM14_00515 [rbsC], BLM14_01300 [rbsC], BLM14_02010 [rbsC], BLM14_02015 [rbsC], BLM14_17380 [rbsC], BLM14_17515 [rbsC], BLM14_20425 [rbsC], BLM14_20450 [rbsC], BLM14_20485 [rbsC], BLM14_21200 [rbsC], BLM14_23410 [rbsC], BLM14_24945 [rbsC], BLM14_25265 [rbsC], BLM14_28745 [rbsC], BLM14_28890 [rbsC]) + BLM14_00520 [rbsB] group (BLM14_00520 [rbsB], BLM14_01310 [rbsB], BLM14_02025 [rbsB], BLM14_17390 [rbsB], BLM14_17525 [rbsB], BLM14_20420 [rbsB], BLM14_20440 [rbsB], BLM14_20475 [rbsB], BLM14_21210 [rbsB], BLM14_23435 [rbsB], BLM14_25270 [rbsB], BLM14_28755 [rbsB], BLM14_28895 [rbsB]) (relation type not given)
D-Galactofuranose is linked to the complex of BLM14_15200 [ytfQ]/BLM14_30110 [ytfQ] + BLM14_15195 [ytfR]/BLM14_30105 [ytfR] + BLM14_15185 [ytfT] group (BLM14_15185 [ytfT], BLM14_15190 [ytfT], BLM14_30095 [ytfT], BLM14_30100 [ytfT]) (relation type not given)
Biotin is linked to BLM14_01480 [bioY]/BLM14_12965 [bioY] (relation type not given)
D-Fructose is linked to the complex of BLM14_29115 [frcA] + BLM14_29110 [frcC] + BLM14_29105 [frcB] (relation type not given)
D-Rhamnose is linked to the complex of BLM14_30155 [rhaT] + BLM14_30145 [rhaQ] + BLM14_30150 [rhaP] + BLM14_30160 [rhaS] (relation type not given)
Erythritol is linked to the complex of BLM14_21725 [eryE] + BLM14_21720 [eryF] + BLM14_21735 [eryG] (relation type not given)
Biotin is linked to BLM14_01480 [bioY]/BLM14_12965 [bioY] (relation type not given)
sn-Glycerol 3-phosphate is linked to the complex of BLM14_04560 [ugpC]/BLM14_28285 [ugpC] + BLM14_04565 [ugpE]/BLM14_28290 [ugpE] + BLM14_04570 [ugpA]/BLM14_28295 [ugpA] + BLM14_04575 [ugpB]/BLM14_28300 [ugpB] (relation type not given)
myo-Inositol is linked to the complex of BLM14_03360 [inositol transport system ATP-binding protein]/BLM14_26170 [inositol transport system ATP-binding protein] + BLM14_03365 [inositol transport system permease protein]/BLM14_26175 [inositol transport system permease protein] + BLM14_03355 [inositol transport system substrate-binding protein]/BLM14_26200 [inositol transport system substrate-binding protein] (relation type not given)
Glycerol is linked to the complex of BLM14_17705 [glpS]/BLM14_25710 [glpS] + BLM14_17690 [glpQ]/BLM14_25725 [glpQ] + BLM14_17695 [glpP]/BLM14_25720 [glpP] + BLM14_17680 [glpV]/BLM14_25735 [glpV] + BLM14_17700 [glpT]/BLM14_25715 [glpT] (relation type not given)

Genes:
BLM14_05255: thiosulfate transporter subunit [K02048]
BLM14_16620: sulfate transporter subunit [K23163]
BLM14_05260: sulfate ABC transporter permease subunit CysT [K02046]
BLM14_16625: sulfate ABC transporter permease subunit CysT [K02046]
BLM14_05265: sulfate ABC transporter permease subunit CysW [K02047]
BLM14_16630: sulfate ABC transporter permease subunit CysW [K02047]
BLM14_16635: sulfate ABC transporter ATP-binding protein [K02045; EC 7.3.2.3]
BLM14_28065: bicarbonate-binding protein [K15576]
BLM14_28060: nitrate ABC transporter, permease protein [K15577]
BLM14_28055: nitrate ABC transporter ATP-binding protein [K15578; EC 7.3.2.4]
BLM14_00200: taurine ABC transporter substrate-binding protein [K15551]
BLM14_00210: taurine ABC transporter permease [K15552]
tauB (BLM14_00205): taurine transporter ATP-binding subunit [K10831; EC 7.6.2.7]
BLM14_00215: sulfonate ABC transporter substrate-binding protein [K15553]
BLM14_12600: sulfonate ABC transporter substrate-binding protein [K15553]
BLM14_22840: hypothetical protein [K15553]
BLM14_24790: nitrate ABC transporter substrate-binding protein [K15553]
BLM14_27820: sulfonate ABC transporter substrate-binding protein [K15553]
BLM14_00225: ABC transporter permease [K15554]
BLM14_22850: ABC transporter permease [K15554]
BLM14_24780: taurine ABC transporter permease [K15554]
BLM14_24785: sulfonate ABC transporter [K15554]
BLM14_27825: ABC transporter permease [K15554]
BLM14_00230: aliphatic sulfonate ABC transporter ATP-binding protein [K15555; EC 7.6.2.14]
BLM14_22845: mannosyltransferase [K15555; EC 7.6.2.14]
BLM14_24795: sulfonate ABC transporter ATP-binding protein [K15555; EC 7.6.2.14]
BLM14_27830: nitrate/sulfonate/bicarbonate ABC transporter ATP-binding protein [K15555; EC 7.6.2.14]
BLM14_06770: molybdate ABC transporter substrate-binding protein [K02020]
BLM14_06775: molybdate ABC transporter permease [K02018]
BLM14_06780: molybdenum ABC transporter ATP-binding protein [K02017; EC 7.3.2.5]
BLM14_06735: iron ABC transporter substrate-binding protein [K02012]
BLM14_08660: iron ABC transporter substrate-binding protein [K02012]
BLM14_14195: ABC transporter substrate-binding protein [K02012]
BLM14_28835: ABC transporter substrate-binding protein [K02012]
BLM14_06740: iron ABC transporter permease [K02011]
BLM14_08665: iron ABC transporter permease [K02011]
BLM14_28840: ABC transporter permease [K02011]
BLM14_06730: iron ABC transporter ATP-binding protein [K02010; EC 7.2.2.7]
BLM14_08670: ABC transporter ATP-binding protein [K02010; EC 7.2.2.7]
BLM14_28845: spermidine/putrescine ABC transporter ATP-binding protein [K02010; EC 7.2.2.7]
BLM14_00830: thiamine ABC transporter substrate binding subunit [K02064]
BLM14_00825: thiamine/thiamine pyrophosphate ABC transporter, permease protein [K02063]
BLM14_00820: thiamine ABC transporter ATP-binding protein [K02062; EC 7.6.2.15]
BLM14_01270: potassium transporter Trk [K11069]
BLM14_16160: spermidine/putrescine ABC transporter substrate-binding protein [K11069]
BLM14_01260: ABC transporter permease [K11070]
BLM14_16150: spermidine/putrescine ABC transporter permease [K11070]
BLM14_01265: ABC transporter permease [K11071]
BLM14_16155: spermidine/putrescine ABC transporter permease [K11071]
BLM14_01275: spermidine/putrescine ABC transporter ATP-binding protein [K11072; EC 7.6.2.11]
BLM14_16145: spermidine/putrescine ABC transporter ATP-binding protein [K11072; EC 7.6.2.11]
BLM14_14265: spermidine/putrescine ABC transporter substrate-binding protein PotF [K11073]
BLM14_14250: putrescine ABC transporter permease PotI [K11074]
BLM14_14255: putrescine/spermidine ABC transporter permease [K11075]
BLM14_14260: ABC transporter ATP-binding protein [K11076; EC 7.6.2.16]
BLM14_22070: ABC transporter substrate-binding protein [K11077]
BLM14_22075: ABC transporter permease [K11078]
BLM14_22080: ABC transporter permease [K11079]
BLM14_22085: ABC transporter ATP-binding protein [K11080]
BLM14_01190: amino acid-binding protein [K02002]
BLM14_03785: glycine/betaine ABC transporter substrate-binding protein [K02002]
BLM14_05505: ABC transporter substrate-binding protein [K02002]
BLM14_07895: ABC transporter substrate-binding protein [K02002]
BLM14_26680: glycine betaine ABC transporter substrate-binding protein [K02002]
BLM14_26735: glycine betaine ABC transporter substrate-binding protein [K02002]
BLM14_27240: hypothetical protein [K02002]
BLM14_03780: choline ABC transporter permease subunit [K02001]
BLM14_05500: ABC transporter permease [K02001]
BLM14_26710: glycine/betaine ABC transporter permease [K02001]
BLM14_27235: hypothetical protein [K02001]
BLM14_03775: choline ABC transporter ATP-binding protein [K02000; EC 7.6.2.9]
BLM14_05495: proline/glycine betaine ABC transporter ATP-binding protein [K02000; EC 7.6.2.9]
BLM14_26715: glycine/betaine ABC transporter [K02000; EC 7.6.2.9]
BLM14_27245: hypothetical protein [K02000; EC 7.6.2.9]
BLM14_17505: ABC transporter [K05845]
BLM14_17495: glycine/betaine ABC transporter [K05846]
BLM14_17500: ABC transporter permease [K05846]
BLM14_17490: glycine/betaine ABC transporter [K05847; EC 7.6.2.9]
BLM14_00450: ABC transporter [K10111; EC 7.5.2.-]
BLM14_04630: sugar ABC transporter ATP-binding protein [K10111; EC 7.5.2.-]
BLM14_08310: sugar ABC transporter ATP-binding protein [K10111; EC 7.5.2.-]
BLM14_16850: sugar ABC transporter ATP-binding protein [K10111; EC 7.5.2.-]
BLM14_01990: hypothetical protein [K10112; EC 7.5.2.-]
BLM14_02590: glycerol-3-phosphate ABC transporter ATP-binding protein [K10112; EC 7.5.2.-]
BLM14_03245: sugar ABC transporter ATP-binding protein [K10112; EC 7.5.2.-]
BLM14_17440: glycerol-3-phosphate ABC transporter ATP-binding protein [K10112; EC 7.5.2.-]
BLM14_17630: sugar ABC transporter ATP-binding protein [K10112; EC 7.5.2.-]
BLM14_17735: sugar ABC transporter ATP-binding protein [K10112; EC 7.5.2.-]
BLM14_20555: ABC transporter ATP-binding protein [K10112; EC 7.5.2.-]
BLM14_20560: ABC transporter ATP-binding protein [K10112; EC 7.5.2.-]
BLM14_21235: sugar ABC transporter ATP-binding protein [K10112; EC 7.5.2.-]
BLM14_23585: sugar ABC transporter ATP-binding protein [K10112; EC 7.5.2.-]
BLM14_24295: sugar ABC transporter ATP-binding protein [K10112; EC 7.5.2.-]
BLM14_26345: glycerol-3-phosphate ABC transporter ATP-binding protein [K10112; EC 7.5.2.-]
BLM14_26420: glycerol-3-phosphate ABC transporter ATP-binding protein [K10112; EC 7.5.2.-]
BLM14_28130: glycerol-3-phosphate ABC transporter ATP-binding protein [K10112; EC 7.5.2.-]
BLM14_28255: ABC transporter ATP-binding protein [K10112; EC 7.5.2.-]
BLM14_28630: ABC transporter ATP-binding protein [K10112; EC 7.5.2.-]
BLM14_28635: ABC transporter ATP-binding protein [K10112; EC 7.5.2.-]
BLM14_29985: sugar ABC transporter ATP-binding protein [K10112; EC 7.5.2.-]
BLM14_04610: sugar ABC transporter substrate-binding protein [K10117]
BLM14_04615: ABC transporter permease [K10118]
BLM14_04620: sugar ABC transporter permease [K10119]
BLM14_16865: sugar ABC transporter substrate-binding protein [K10227]
BLM14_16860: sugar ABC transporter permease [K10228]
BLM14_16855: sugar ABC transporter permease [K10229]
BLM14_24445: ABC transporter substrate-binding protein [K17241]
BLM14_24450: sugar ABC transporter permease [K17242]
BLM14_24455: ABC transporter permease [K17243]
BLM14_00495: sugar ABC transporter [K10236]
BLM14_08295: ABC transporter substrate-binding protein [K10236]
BLM14_00490: ABC transporter permease [K10237]
BLM14_08300: sugar ABC transporter permease [K10237]
BLM14_00485: sugar ABC transporter permease [K10238]
BLM14_08305: sugar ABC transporter permease [K10238]
BLM14_23530: sugar ABC transporter substrate-binding protein [K10546]
BLM14_23520: ABC transporter permease [K10547]
BLM14_23525: ABC transporter ATP-binding protein [K10548; EC 7.5.2.-]
BLM14_06265: ABC transporter substrate-binding protein [K02067]
BLM14_11070: ABC transporter substrate-binding protein [K02067]
BLM14_06255: organic solvent ABC transporter permease [K02066]
BLM14_06260: ABC transporter ATP-binding protein [K02065]
BLM14_08925: BMP family ABC transporter substrate-binding protein [K07335]
BLM14_17080: BMP family ABC transporter substrate-binding protein [K07335]
BLM14_25355: hypothetical protein [K07335]
BLM14_08935: sugar ABC transporter permease [K23535]
BLM14_17050: sugar ABC transporter permease [K23535]
BLM14_25345: hypothetical protein [K23535]
BLM14_08930: ABC transporter permease [K23536]
BLM14_17045: sugar ABC transporter permease [K23536]
BLM14_08940: ABC transporter [K23537]
BLM14_17060: heme ABC transporter ATP-binding protein [K23537]
BLM14_25350: hypothetical protein [K23537]
BLM14_17645: sugar ABC transporter substrate-binding protein [K17315]
BLM14_28240: ABC transporter substrate-binding protein [K17315]
BLM14_17640: ABC transporter permease [K17316]
BLM14_28245: sugar ABC transporter permease [K17316]
BLM14_17635: sugar ABC transporter permease [K17317]
BLM14_28250: sugar ABC transporter permease [K17317]
BLM14_00520: sugar ABC transporter substrate-binding protein [K10439]
BLM14_01310: sugar ABC transporter substrate-binding protein [K10439]
BLM14_02025: ribose ABC transporter substrate-binding protein [K10439]
BLM14_17390: transporter [K10439]
BLM14_17525: sugar ABC transporter substrate-binding protein [K10439]
BLM14_20420: LacI family transcriptional regulator [K10439]
BLM14_20440: ABC transporter substrate-binding protein [K10439]
BLM14_20475: ABC transporter substrate-binding protein [K10439]
BLM14_21210: ABC transporter substrate-binding protein [K10439]
BLM14_23435: sugar ABC transporter substrate-binding protein [K10439]
BLM14_25270: ABC transporter substrate-binding protein [K10439]
BLM14_28755: sugar ABC transporter substrate-binding protein [K10439]
BLM14_28895: ABC transporter substrate-binding protein [K10439]
BLM14_00515: ribose ABC transporter [K10440]
BLM14_01300: ABC transporter permease [K10440]
BLM14_02010: ABC transporter permease [K10440]
BLM14_02015: sugar ABC transporter permease [K10440]
BLM14_17380: ABC transporter permease [K10440]
BLM14_17515: sugar ABC transporter permease [K10440]
BLM14_20425: ribose ABC transporter permease [K10440]
BLM14_20450: ABC transporter permease [K10440]
BLM14_20485: sugar ABC transporter permease [K10440]
BLM14_21200: ribose ABC transporter permease [K10440]
BLM14_23410: ribonucleotide-diphosphate reductase subunit alpha [K10440]
BLM14_24945: sugar ABC transporter permease [K10440]
BLM14_25265: ABC transporter permease [K10440]
BLM14_28745: ABC transporter permease [K10440]
BLM14_28890: ABC transporter permease [K10440]
BLM14_00510: ABC transporter ATP-binding protein [K10441; EC 7.5.2.7]
BLM14_01305: ABC transporter ATP-binding protein [K10441; EC 7.5.2.7]
BLM14_02020: sugar ABC transporter ATP-binding protein [K10441; EC 7.5.2.7]
BLM14_17385: D-xylose ABC transporter ATP-binding protein [K10441; EC 7.5.2.7]
BLM14_20415: ABC transporter ATP-binding protein [K10441; EC 7.5.2.7]
BLM14_20445: ABC transporter ATP-binding protein [K10441; EC 7.5.2.7]
BLM14_20480: D-xylose ABC transporter ATP-binding protein [K10441; EC 7.5.2.7]
BLM14_21205: ABC transporter [K10441; EC 7.5.2.7]
BLM14_23415: ABC transporter [K10441; EC 7.5.2.7]
BLM14_24950: ABC transporter ATP-binding protein [K10441; EC 7.5.2.7]
BLM14_25260: ABC transporter ATP-binding protein [K10441; EC 7.5.2.7]
BLM14_28750: ABC transporter [K10441; EC 7.5.2.7]
BLM14_28880: ABC transporter ATP-binding protein [K10441; EC 7.5.2.7]
BLM14_15200: sugar ABC transporter substrate-binding protein [K23508]
BLM14_30110: sugar ABC transporter substrate-binding protein [K23508]
BLM14_15185: sugar ABC transporter permease YjfF [K23509]
BLM14_15190: sugar ABC transporter permease [K23509]
BLM14_30095: sugar ABC transporter permease [K23509]
BLM14_30100: sugar ABC transporter permease [K23509]
BLM14_15195: sugar ABC transporter ATP-binding protein [K10820; EC 7.5.2.9]
BLM14_30105: sugar ABC transporter ATP-binding protein [K10820; EC 7.5.2.9]
BLM14_16765: D-xylose ABC transporter substrate-binding protein [K10543]
BLM14_20905: ABC transporter substrate-binding protein [K10543]
BLM14_16760: sugar ABC transporter permease [K10544]
BLM14_20895: ABC transporter permease [K10544]
BLM14_16755: ABC transporter ATP-binding protein [K10545; EC 7.5.2.10]
BLM14_20900: sugar ABC transporter ATP-binding protein [K10545; EC 7.5.2.10]
BLM14_29105: sugar ABC transporter [K10552]
BLM14_29110: ABC transporter permease [K10553]
BLM14_29115: sugar ABC transporter ATP-binding protein [K10554]
BLM14_30160: rhamnose ABC transporter substrate-binding protein [K10559]
BLM14_30150: branched-chain amino acid ABC transporter permease [K10560]
BLM14_30145: branched-chain amino acid ABC transporter permease [K10561]
BLM14_30155: D-xylose ABC transporter ATP-binding protein [K10562; EC 7.5.2.-]
BLM14_21735: D-ribose ABC transporter substrate-binding protein [K17202]
BLM14_21720: sugar ABC transporter permease [K17203]
BLM14_21725: sugar ABC transporter ATP-binding protein [K17204]
BLM14_03355: rhizopine-binding protein [K17213]
BLM14_26200: rhizopine-binding protein [K17213]
BLM14_03365: ABC transporter [K17214]
BLM14_26175: ABC transporter [K17214]
BLM14_03360: D-xylose ABC transporter ATP-binding protein [K17215]
BLM14_26170: D-xylose ABC transporter ATP-binding protein [K17215]
BLM14_17680: ABC transporter substrate-binding protein [K17321]
BLM14_25735: ABC transporter substrate-binding protein [K17321]
BLM14_17695: ABC transporter permease [K17322]
BLM14_25720: ABC transporter permease [K17322]
BLM14_17690: sugar ABC transporter permease [K17323]
BLM14_25725: sugar ABC transporter permease [K17323]
BLM14_17705: ABC transporter ATP-binding protein [K17324]
BLM14_25710: ABC transporter ATP-binding protein [K17324]
BLM14_17700: ABC transporter ATP-binding protein [K17325]
BLM14_25715: ABC transporter ATP-binding protein [K17325]
BLM14_04575: sn-glycerol-3-phosphate ABC transporter substrate-binding protein [K05813]
BLM14_28300: glycerol 3-phosphate ABC transporter [K05813]
BLM14_04570: glycerol-3-phosphate transporter permease [K05814]
BLM14_28295: glycerol-3-phosphate transporter permease [K05814]
BLM14_04565: glycerol-3-phosphate transporter [K05815]
BLM14_28290: ABC transporter permease [K05815]
BLM14_04560: sn-glycerol-3-phosphate ABC transporter ATP-binding protein UgpC [K05816; EC 7.6.2.10]
BLM14_28285: sn-glycerol-3-phosphate ABC transporter ATP-binding protein UgpC [K05816; EC 7.6.2.10]
BLM14_01415: phosphonate ABC transporter substrate-binding protein [K02040]
BLM14_01420: phosphate ABC transporter permease subunit PstC [K02037]
BLM14_01425: phosphate ABC transporter, permease protein PstA [K02038]
BLM14_01430: phosphate ABC transporter ATP-binding protein [K02036; EC 7.3.2.1]
BLM14_05760: phosphonate ABC transporter substrate-binding protein [K02044]
BLM14_05765: phosphonate ABC transporter, permease protein PhnE [K02042]
BLM14_05770: phosphonate ABC transporter, permease protein PhnE [K02042]
BLM14_05755: phosphonate ABC transporter ATP-binding protein [K02041; EC 7.3.2.2]
BLM14_26920: ABC transporter substrate-binding protein [K10018]
BLM14_26910: ABC transporter permease [K10019]
BLM14_26915: ABC transporter permease [K10020]
BLM14_26925: histidine/lysine/arginine/ornithine ABC transporter ATP-binding protein [K10021; EC 7.4.2.1]
BLM14_11025: amino acid ABC transporter substrate-bindnig protein [K09969]
BLM14_22455: ABC transporter substrate-binding protein [K09969]
BLM14_11020: amino acid ABC transporter permease [K09970]
BLM14_22460: polar amino acid ABC transporter permease [K09970]
BLM14_11015: amino acid ABC transporter permease [K09971]
BLM14_22465: amino acid ABC transporter permease [K09971]
BLM14_11010: ABC transporter ATP-binding protein [K09972; EC 7.4.2.1]
BLM14_22470: ABC transporter ATP-binding protein [K09972; EC 7.4.2.1]
BLM14_25665: ABC transporter ATP-binding protein [K09972; EC 7.4.2.1]
BLM14_28125: amino acid ABC transporter substrate-binding protein [K02424]
BLM14_28120: cysteine ABC transporter permease [K10009]
BLM14_28115: ATP-binding protein [K10010; EC 7.4.2.1]
BLM14_25655: hypothetical protein [K10023]
BLM14_25650: hypothetical protein [K10024]
BLM14_00700: branched chain amino acid ABC transporter substrate-binding protein [K01999]
BLM14_00705: branched chain amino acid ABC transporter substrate-binding protein [K01999]
BLM14_03940: branched chain amino acid ABC transporter substrate-binding protein [K01999]
BLM14_06645: hypothetical protein [K01999]
BLM14_20920: branched chain amino acid ABC transporter substrate-binding protein [K01999]
BLM14_23155: branched-chain amino acid ABC transporter substrate-binding protein [K01999]
BLM14_25140: ABC transporter permease [K01999]
BLM14_25535: ABC transporter substrate-binding protein [K01999]
BLM14_26530: ABC transporter permease [K01999]
BLM14_27170: ABC transporter substrate-binding protein [K01999]
BLM14_28380: ABC transporter permease [K01999]
BLM14_00675: branched-chain amino acid ABC transporter permease LivH [K01997]
BLM14_02725: branched-chain amino acid ABC transporter permease [K01997]
BLM14_23150: branched-chain amino acid ABC transporter permease [K01997]
BLM14_25540: branched-chain amino acid ABC transporter permease [K01997]
BLM14_26520: branched-chain amino acid ABC transporter permease [K01997]
BLM14_27180: branched-chain amino acid ABC transporter permease [K01997]
BLM14_28395: branched-chain amino acid ABC transporter permease [K01997]
BLM14_00680: branched-chain amino acid ABC transporter permease [K01998]
BLM14_23145: branched-chain amino acid ABC transporter permease [K01998]
BLM14_25135: branched-chain amino acid ABC transporter permease [K01998]
BLM14_25545: branched-chain amino acid ABC transporter permease [K01998]
BLM14_26525: branched-chain amino acid ABC transporter permease [K01998]
BLM14_27165: hypothetical protein [K01995, K01998]
BLM14_28400: branched-chain amino acid ABC transporter permease [K01998]
BLM14_00685: ABC transporter [K01995]
BLM14_23140: branched-chain amino acid ABC transporter ATP-binding protein [K01995]
livG (BLM14_25550): high-affinity branched-chain amino acid ABC transporter ATP-binding protein LivG [K01995]
BLM14_26515: ABC transporter ATP-binding protein [K01995]
BLM14_28385: ABC transporter ATP-binding protein [K01995]
BLM14_00690: ABC transporter ATP-binding protein [K01996]
BLM14_23135: ABC transporter ATP-binding protein [K01996]
BLM14_25145: ABC transporter ATP-binding protein [K01996]
BLM14_25555: ABC transporter ATP-binding protein [K01996]
BLM14_26535: ABC transporter ATP-binding protein [K01996]
BLM14_27175: ABC transporter ATP-binding protein [K01996]
BLM14_28390: ABC transporter ATP-binding protein [K01996]
BLM14_04555: metal ABC transporter substrate-binding protein [K02073]
BLM14_25165: methionine ABC transporter substrate-binding protein [K02073]
BLM14_04550: DL-methionine transporter permease subunit [K02072]
BLM14_25160: metal ABC transporter permease [K02072]
BLM14_04545: methionine ABC transporter ATP-binding protein [K02071]
BLM14_25155: methionine ABC transporter ATP-binding protein [K02071]
BLM14_13790: urea ABC transporter substrate-binding protein [K11959]
BLM14_13785: urea ABC transporter permease subunit UrtB [K11960]
BLM14_13780: urea ABC transporter permease subunit UrtC [K11961]
BLM14_13775: urea ABC transporter ATP-binding protein UrtD [K11962]
BLM14_13770: urea ABC transporter ATP-binding subunit UrtE [K11963]
BLM14_29060: ABC transporter substrate-binding protein [K15580]
BLM14_29065: ABC transporter [K15581]
BLM14_29070: peptide ABC transporter permease [K15582]
BLM14_29075: microcin ABC transporter ATP-binding protein [K10823, K15583]
BLM14_03745: ABC transporter substrate-binding protein [K12368]
BLM14_03750: peptide ABC transporter permease [K12369]
BLM14_03755: dipeptide ABC transporter permease DppC [K12370]
dppD (BLM14_03760): dipeptide ABC transporter ATP-binding protein DppD [K12371]
BLM14_03765: peptide ABC transporter ATP-binding protein [K12372]
BLM14_15385: hypothetical protein [K13893]
BLM14_15390: hypothetical protein [K13893]
BLM14_15395: microcin ABC transporter permease [K13894]
BLM14_15400: peptide ABC transporter permease [K13895]
BLM14_15405: microcin ABC transporter ATP-binding protein [K13896]
BLM14_29890: hypothetical protein [K23227]
BLM14_29885: Fe3+-hydroxamate ABC transporter permease FhuB [K23228]
BLM14_29895: iron-hydroxamate transporter ATP-binding subunit [K10829; EC 7.2.2.16]
BLM14_01480: biotin transporter BioY [K03523]
BLM14_12965: biotin transporter BioY [K03523]
BLM14_19540: ABC transporter permease [K09690]
BLM14_19535: ABC transporter ATP-binding protein [K09691; EC 7.5.2.14]
BLM14_10290: multidrug ABC transporter substrate-binding protein [K09808]
BLM14_10285: ABC transporter [K09810; EC 7.6.2.-]
BLM14_19140: heme exporter protein CcmD [K02196]
BLM14_19135: heme transporter HemC [K02195]
BLM14_19130: heme exporter protein CcmB [K02194]
BLM14_19125: heme ABC exporter, ATP-binding protein CcmA [K02193; EC 7.6.2.5]
BLM14_11285: LPS export ABC transporter permease LptF [K07091]
BLM14_11290: LPS export ABC transporter permease LptG [K11720]
BLM14_16665: LPS export ABC transporter ATP-binding protein [K06861; EC 7.5.2.5]
BLM14_02190: cell division protein FtsX [K09811]
BLM14_02195: cell division ATP-binding protein FtsE [K09812]
BLM14_18200: ABC transporter ATP-binding protein [K11085; EC 7.5.2.6]
BLM14_21075: peptidase C39 [K11004]
BLM14_20245: ABC transporter [K13409]
BLM14_11435: metal ABC transporter permease [K24821]
BLM14_03950: multidrug ABC transporter ATP-binding protein [K18893]
BLM14_03955: multidrug ABC transporter ATP-binding protein [K18893]
BLM14_21065: multidrug ABC transporter ATP-binding protein [K18893]
BLM14_09225: protease/lipase ABC transporter permease/ATP-binding protein [K12536]
BLM14_14575: ABC transporter ATP-binding protein [K12536]
BLM14_22150: type I secretion protein [K12536]
BLM14_23325: ABC transporter ATP-binding protein [K12536]
BLM14_23100: ABC transporter ATP-binding protein [K16012]
BLM14_23105: thiol reductant ABC exporter subunit CydD [K16013]
BLM14_00630: macrolide ABC transporter permease/ATP-binding protein MacB [K05685; EC 7.6.2.-]
BLM14_04265: glycosyl transferase family 1 [K02471]

Name of this pathway: ABC transporters - Phyllobacterium zundukense
KEGG pathway pht02010
Class: Environmental Information Processing > Membrane transport
